LPS lipid A biosynthesis in Marinirhabdus gelatinilytica

Class: Bacterial outer membrane biogenesis. Proteins placed by automatic annotation (unreviewed entries).

Member: UDP-3-O-(3-hydroxymyristoyl)glucosamine N-acyltransferase (EC 2.3.1.191). Genes: lpxD (C8D94_10734, A0A370Q551)
  a UDP-3-O-[(3R)-3-hydroxyacyl]-alpha-D-glucosamine + a (3R)-hydroxyacyl-[ACP] = a UDP-2-N,3-O-bis[(3R)-3-hydroxyacyl]-alpha-D-glucosamine + holo-[ACP] + H(+) [RHEA:53836]
